A KEGG organism pathway
Organism: Thermus sp. CCB_US3_UF1 (Prokaryotes > Bacteria > Deinococcota > Thermus)
Derived from the reference map by orthology, which does not show that the pathway is active here.

## Reaction sequence 1 (genes listed for only part of it)
Step 1: 3,4-Dihydroxyphenylacetate <=> 2-Hydroxy-5-carboxymethylmuconate semialdehyde. Reaction R03303. No gene is listed for this step.
Step 2: 2-Hydroxy-5-carboxymethylmuconate semialdehyde <=> 5-Carboxymethyl-2-hydroxymuconate. 2-Hydroxy-5-carboxymethylmuconate semialdehyde + NAD+ + H2O <=> 5-Carboxymethyl-2-hydroxymuconate + NADH + H+ (R04418, EC 1.2.1.60). Catalysed by 5-carboxymethyl-2-hydroxymuconic-semialdehyde dehydrogenase: TCCBUS3UF1_12440.
Step 3: 5-Carboxymethyl-2-hydroxymuconate => 5-Carboxy-2-oxohept-3-enedioate. Reaction R04379. No gene is listed for this step.
Step 4: 5-Carboxy-2-oxohept-3-enedioate => 2-Hydroxyhepta-2,4-dienedioate. 5-Carboxy-2-oxohept-3-enedioate <=> 2-Hydroxyhepta-2,4-dienedioate + CO2 (R04380, EC 4.1.1.68). Catalysed by 5-oxopent-3-ene-1,2,5-tricarboxylate decarboxylase / 2-hydroxyhepta-2,4-diene-1,7-dioate isomerase: TCCBUS3UF1_12450.
Step 5: 2-Hydroxyhepta-2,4-dienedioate <=> 2-Oxohept-3-enedioate. 2-Oxohept-3-enedioate <=> 2-Hydroxyhepta-2,4-dienedioate (R04134, EC 5.3.3.-). Catalysed by 5-oxopent-3-ene-1,2,5-tricarboxylate decarboxylase / 2-hydroxyhepta-2,4-diene-1,7-dioate isomerase: TCCBUS3UF1_12450.

## Further reactions
- L-Tyrosine <=> 3-(4-Hydroxyphenyl)pyruvate. L-Tyrosine + 2-Oxoglutarate <=> 3-(4-Hydroxyphenyl)pyruvate + L-Glutamate (R00734, EC 2.6.1.1, 2.6.1.9). Catalysed by aspartate aminotransferase: TCCBUS3UF1_22070; histidinol-phosphate aminotransferase: TCCBUS3UF1_13400, TCCBUS3UF1_7650.
- 4-Hydroxyphenylacetate => 3,4-Dihydroxyphenylacetate. 4-Hydroxyphenylacetate + Oxygen + NADH + H+ <=> 3,4-Dihydroxyphenylacetate + NAD+ + H2O (R02698, EC 1.14.14.9). Catalysed by 4-hydroxyphenylacetate 3-monooxygenase: TCCBUS3UF1_12430; flavin reductase (NADH): TCCBUS3UF1_12420.
- 3-Hydroxyphenylacetate => 3,4-Dihydroxyphenylacetate. 3-Hydroxyphenylacetate + Oxygen + NADH + H+ <=> 3,4-Dihydroxyphenylacetate + NAD+ + H2O (R03299, EC 1.14.14.9). Catalysed by 4-hydroxyphenylacetate 3-monooxygenase: TCCBUS3UF1_12430; flavin reductase (NADH): TCCBUS3UF1_12420.
- 3,4-Dihydroxyphenylethyleneglycol <=> 3,4-Dihydroxymandelaldehyde. 3,4-Dihydroxyphenylethyleneglycol + NAD+ <=> 3,4-Dihydroxymandelaldehyde + NADH + H+ (R04880, EC 1.1.1.1). Catalysed by alcohol dehydrogenase, propanol-preferring: TCCBUS3UF1_1650.

Name of this pathway: Tyrosine metabolism - Thermus sp. CCB_US3_UF1
KEGG pathway thc00350
Class: Metabolism > Amino acid metabolism
